Cell Envelope Biosynthesis in Janibacter terrae NBRC 107853
Subsystem of EMBL GEMs Janibacter terrae NBRC 107853, a genome-scale metabolic model of Janibacter terrae NBRC 107853. It holds 94 reactions and 43 genes.
The model file names no subsystems; reactions are grouped by the subsystem or pathway that their identifiers have in BiGG, VMH, KEGG or MetaCyc, so a group may be only a fragment of its pathway.

- Acetoacetyl-ACP + H+ + Nicotinamide adenine dinucleotide phosphate - reduced <=> (3R)-3-Hydroxyacyl-[acyl-carrier protein] + Nicotinamide adenine dinucleotide phosphate in the cytosol. 3-oxoacyl-[acyl-carrier-protein] reductase (n-C4:0) (EC 1.1.1.100), encoded by WP_068321380.1 or WP_068323028.1 or WP_068326159.1 or WP_068327836.1 or WP_082807573.1.
- (3R)-3-Hydroxyacyl-[acyl-carrier protein] => But-2-enoyl-[acyl-carrier protein] + H2O in the cytosol. 3-hydroxyacyl-[acyl-carrier-protein] dehydratase (n-C4:0) (EC 4.2.1.58), no gene assigned.
- But-2-enoyl-[acyl-carrier protein] + H+ + Nicotinamide adenine dinucleotide - reduced => Butyryl-ACP (n-C4:0ACP) + Nicotinamide adenine dinucleotide in the cytosol. Enoyl-[acyl-carrier-protein] reductase (NADH) (n-C4:0) (EC 2.3.1.-), encoded by WP_082807712.1.
- Butyryl-ACP (n-C4:0ACP) + H+ + Malonyl-[acyl-carrier protein] => 3-Oxohexanoyl-[acyl-carrier protein] + Acyl carrier protein + CO2 in the cytosol. 3-oxoacyl-[acyl-carrier-protein] synthase (n-C6:0) (EC 2.3.1.86), encoded by WP_068323182.1.
- 3-Oxohexanoyl-[acyl-carrier protein] + H+ + Nicotinamide adenine dinucleotide phosphate - reduced <=> (R)-3-Hydroxyhexanoyl-[acyl-carrier protein] + Nicotinamide adenine dinucleotide phosphate in the cytosol. 3-oxoacyl-[acyl-carrier-protein] reductase (n-C6:0) (EC 2.3.1.86), encoded by WP_068321380.1 or WP_068323028.1 or WP_068326159.1 or WP_068327836.1 or WP_082807573.1.
- (R)-3-Hydroxyhexanoyl-[acyl-carrier protein] => H2O + Trans-Hex-2-enoyl-[acyl-carrier protein] in the cytosol. 3-hydroxyacyl-[acyl-carrier-protein] dehydratase (n-C6:0) (EC 4.2.1.59), no gene assigned.
- H+ + Nicotinamide adenine dinucleotide - reduced + Trans-Hex-2-enoyl-[acyl-carrier protein] => Hexanoyl-ACP (n-C6:0ACP) + Nicotinamide adenine dinucleotide in the cytosol. Enoyl-[acyl-carrier-protein] reductase (NADH) (n-C6:0) (EC 2.3.1.-), encoded by WP_082807712.1.
- H+ + Hexanoyl-ACP (n-C6:0ACP) + Malonyl-[acyl-carrier protein] => 3-Oxooctanoyl-[acyl-carrier protein] + Acyl carrier protein + CO2 in the cytosol. 3-oxoacyl-[acyl-carrier-protein] synthase (n-C8:0) (EC 2.3.1.86), encoded by WP_068323182.1.
- 3-Oxooctanoyl-[acyl-carrier protein] + H+ + Nicotinamide adenine dinucleotide phosphate - reduced <=> (R)-3-Hydroxyoctanoyl-[acyl-carrier protein] + Nicotinamide adenine dinucleotide phosphate in the cytosol. 3-oxoacyl-[acyl-carrier-protein] reductase (n-C8:0) (EC 2.3.1.86), encoded by WP_068321380.1 or WP_068323028.1 or WP_068326159.1 or WP_068327836.1 or WP_082807573.1.
- Acyl carrier protein + ATP + Tetradecanoate (n-C14:0) => AMP + Myristoyl-ACP (n-C14:0ACP) + Diphosphate in the cytosol. Acyl-[acyl-carrier-protein] synthetase (n-C14:0) (EC 6.2.1.20), encoded by WP_068326672.1.
- H+ + Malonyl-[acyl-carrier protein] + Myristoyl-ACP (n-C14:0ACP) => 3-Oxohexadecanoyl-[acyl-carrier protein] + Acyl carrier protein + CO2 in the cytosol. 3-oxoacyl-[acyl-carrier-protein] synthase (n-C16:0) (EC 2.3.1.86), encoded by WP_068323182.1.
- 3-Oxohexadecanoyl-[acyl-carrier protein] + H+ + Nicotinamide adenine dinucleotide phosphate - reduced <=> R-3-hydroxypalmitoyl-[acyl-carrier protein] + Nicotinamide adenine dinucleotide phosphate in the cytosol. 3-oxoacyl-[acyl-carrier-protein] reductase (n-C16:0) (EC 2.3.1.86), encoded by WP_068321380.1 or WP_068323028.1 or WP_068326159.1 or WP_068327836.1 or WP_082807573.1.
- R-3-hydroxypalmitoyl-[acyl-carrier protein] => H2O + Trans-Hexadec-2-enoyl-[acyl-carrier protein] in the cytosol. 3-hydroxyacyl-[acyl-carrier-protein] dehydratase (n-C16:0) (EC 4.2.1.59), no gene assigned.
- H+ + Nicotinamide adenine dinucleotide - reduced + Trans-Hexadec-2-enoyl-[acyl-carrier protein] => Nicotinamide adenine dinucleotide + Palmitoyl-ACP (n-C16:0ACP) in the cytosol. Enoyl-[acyl-carrier-protein] reductase (NADH) (n-C16:0) (EC 1.3.1.9), encoded by WP_082807712.1.
- H+ + Malonyl-[acyl-carrier protein] + Palmitoyl-ACP (n-C16:0ACP) => 3-Oxooctadecanoyl-[acyl-carrier protein] + Acyl carrier protein + CO2 in the cytosol. 3-oxoacyl-[acyl-carrier-protein] synthase (n-C18:0) (EC 2.3.1.41), encoded by WP_068323182.1.
- 3-Oxooctadecanoyl-[acyl-carrier protein] + H+ + Nicotinamide adenine dinucleotide phosphate - reduced <=> (R)-3-Hydroxyoctadecanoyl-[acyl-carrier protein] + Nicotinamide adenine dinucleotide phosphate in the cytosol. 3-oxoacyl-[acyl-carrier-protein] reductase (n-C18:0) (EC 1.1.1.100), encoded by WP_068321380.1 or WP_068323028.1 or WP_068326159.1 or WP_068327836.1 or WP_082807573.1.
- (R)-3-Hydroxyoctadecanoyl-[acyl-carrier protein] => H2O + Trans-octadec-2-enoyl-[acyl-carrier protein] in the cytosol. 3-hydroxyacyl-[acyl-carrier-protein] dehydratase (n-C18:0) (EC 4.2.1.61), no gene assigned.
- H+ + Nicotinamide adenine dinucleotide - reduced + Trans-octadec-2-enoyl-[acyl-carrier protein] => Nicotinamide adenine dinucleotide + Octadecanoyl-ACP (n-C18:0ACP) in the cytosol. Enoyl-[acyl-carrier-protein] reductase (NADH) (n-C18:0) (EC 1.3.1.9), encoded by WP_082807712.1.
- Acyl carrier protein + ATP + Hexadecanoate (n-C16:0) => AMP + Palmitoyl-ACP (n-C16:0ACP) + Diphosphate in the cytosol. Acyl-[acyl-carrier-protein] synthetase  (n-C16:0) (EC 6.2.1.20), encoded by WP_068326672.1.
- Acyl carrier protein + ATP + Hexadecenoate (n-C16:1) => AMP + Cis-hexadec-9-enoyl-[acyl-carrier protein] (n-C16:1) + Diphosphate in the cytosol. Acyl-[acyl-carrier-protein] synthetase  (n-C16:1), encoded by WP_068326672.1.
- H+ + Cis-hexadec-9-enoyl-[acyl-carrier protein] (n-C16:1) + Malonyl-[acyl-carrier protein] => 3-oxo-cis-vacc-11-enoyl-[acyl-carrier protein] + Acyl carrier protein + CO2 in the cytosol. 3-oxoacyl-[acyl-carrier-protein] synthase (n-C18:1) (EC 2.3.1.179), encoded by WP_068323182.1.
- 3-oxo-cis-vacc-11-enoyl-[acyl-carrier protein] + H+ + Nicotinamide adenine dinucleotide phosphate - reduced => (R)-3-hydroxy-cis-vacc-11-enoyl-[acyl-carrier protein] + Nicotinamide adenine dinucleotide phosphate in the cytosol. 3-oxoacyl-[acyl-carrier-protein] reductase (n-C18:1) (EC 1.1.1.100), encoded by WP_068321380.1 or WP_068323028.1 or WP_068326159.1 or WP_068327836.1 or WP_082807573.1.
- (R)-3-hydroxy-cis-vacc-11-enoyl-[acyl-carrier protein] => H2O + Trans-3-cis-11-vacceoyl-[acyl-carrier protein] in the cytosol. 3-hydroxyacyl-[acyl-carrier-protein] dehydratase (n-C18:1) (EC 4.2.1.61), no gene assigned.
- H+ + Nicotinamide adenine dinucleotide - reduced + Trans-3-cis-11-vacceoyl-[acyl-carrier protein] => Nicotinamide adenine dinucleotide + Cis-octadec-11-enoyl-[acyl-carrier protein] (n-C18:1) in the cytosol. Enoyl-[acyl-carrier-protein] reductase (NADH) (n-C18:1) (EC 1.3.1.9), encoded by WP_082807712.1.
- Acyl carrier protein + ATP + Octadecenoate (n-C18:1) => AMP + Cis-octadec-11-enoyl-[acyl-carrier protein] (n-C18:1) + Diphosphate in the cytosol. Acyl-[acyl-carrier-protein] synthetase  (n-C18:1), encoded by WP_068326672.1.
- Acyl carrier protein + ATP + Octadecanoate (n-C18:0) => AMP + Octadecanoyl-ACP (n-C18:0ACP) + Diphosphate in the cytosol. Acyl-[acyl-carrier-protein] synthetase  (n-C18:0) (EC 6.2.1.20), encoded by WP_068326672.1.
- Acyl carrier protein + ATP + Dodecanoate (n-C12:0) => AMP + Dodecanoyl-ACP (n-C12:0ACP) + Diphosphate in the cytosol. Acyl-[acyl-carrier-protein] synthetase  (n-C12:0) (EC 6.2.1.), encoded by WP_068326672.1.
- Dodecanoyl-ACP (n-C12:0ACP) + H+ + Malonyl-[acyl-carrier protein] => 3-Oxotetradecanoyl-[acyl-carrier protein] + Acyl carrier protein + CO2 in the cytosol. 3-oxoacyl-[acyl-carrier-protein] synthase (n-C14:0) (EC 2.3.1.86), encoded by WP_068323182.1.
- 3-Oxotetradecanoyl-[acyl-carrier protein] + H+ + Nicotinamide adenine dinucleotide phosphate - reduced <=> (R)-3-Hydroxytetradecanoyl-[acyl-carrier protein] + Nicotinamide adenine dinucleotide phosphate in the cytosol. 3-oxoacyl-[acyl-carrier-protein] reductase (n-C14:0) (EC 2.3.1.86), encoded by WP_068321380.1 or WP_068323028.1 or WP_068326159.1 or WP_068327836.1 or WP_082807573.1.
- Acyl carrier protein + ATP + Decanoate (n-C10:0) => AMP + Decanoyl-ACP (n-C10:0ACP) + Diphosphate in the cytosol. Acyl-[acyl-carrier-protein] synthetase  (n-C10:0) (EC 6.2.1.20), encoded by WP_068326672.1.
- Decanoyl-ACP (n-C10:0ACP) + H+ + Malonyl-[acyl-carrier protein] => 3-Oxododecanoyl-[acyl-carrier protein] + Acyl carrier protein + CO2 in the cytosol. 3-oxoacyl-[acyl-carrier-protein] synthase (n-C12:0) (EC 2.3.1.86), encoded by WP_068323182.1.
- 3-Oxododecanoyl-[acyl-carrier protein] + H+ + Nicotinamide adenine dinucleotide phosphate - reduced <=> (R)-3-Hydroxydodecanoyl-[acyl-carrier protein] + Nicotinamide adenine dinucleotide phosphate in the cytosol. 3-oxoacyl-[acyl-carrier-protein] reductase (n-C12:0) (EC 2.3.1.86), encoded by WP_068321380.1 or WP_068323028.1 or WP_068326159.1 or WP_068327836.1 or WP_082807573.1.
- Acyl carrier protein + ATP + Octanoate (n-C8:0) => AMP + Octanoyl-ACP (n-C8:0ACP) + Diphosphate in the cytosol. Acyl-[acyl-carrier-protein] synthetase  (n-C8:0) (EC 6.2.1.), encoded by WP_068326672.1.
- H+ + Malonyl-[acyl-carrier protein] + Octanoyl-ACP (n-C8:0ACP) => 3-Oxodecanoyl-[acyl-carrier protein] + Acyl carrier protein + CO2 in the cytosol. 3-oxoacyl-[acyl-carrier-protein] synthase (n-C10:0) (EC 2.3.1.86), encoded by WP_068323182.1.
- 3-Oxodecanoyl-[acyl-carrier protein] + H+ + Nicotinamide adenine dinucleotide phosphate - reduced <=> (R)-3-Hydroxydecanoyl-[acyl-carrier protein] + Nicotinamide adenine dinucleotide phosphate in the cytosol. 3-oxoacyl-[acyl-carrier-protein] reductase (n-C10:0) (EC 2.3.1.86), encoded by WP_068321380.1 or WP_068323028.1 or WP_068326159.1 or WP_068327836.1 or WP_082807573.1.
- 2 D-Alanine + ATP <=> ADP + D-Alanyl-D-alanine + H+ + Phosphate in the cytosol. D-alanine-D-alanine ligase (reversible) (EC 6.3.2.4), encoded by WP_068325187.1.
- D-Alanyl-D-alanine + ATP + UDP-N-acetylmuramoyl-L-alanyl-D-gamma-glutamyl-meso-2,6-diaminopimelate => ADP + H+ + Phosphate + UDP-N-acetylmuramoyl-L-alanyl-D-glutamyl-meso-2,6-diaminopimeloyl-D-alanyl-D-alanine in the cytosol. UDP-N-acetylmuramoyl-L-alanyl-D-glutamyl-meso-2,6-diaminopimeloyl-D-alanyl-D-alanine synthetase (EC 6.3.2.10), encoded by WP_082807529.1.
- Undecaprenyl phosphate + UDP-N-acetylmuramoyl-L-alanyl-D-glutamyl-meso-2,6-diaminopimeloyl-D-alanyl-D-alanine => Undecaprenyl-diphospho-N-acetylmuramoyl-L-alanyl-D-glutamyl-meso-2,6-diaminopimeloyl-D-alanyl-D-alanine + UMP in the cytosol. Phospho-N-acetylmuramoyl-pentapeptide-transferase (meso-2,6-diaminopimelate) (EC 2.7.8.13), encoded by WP_068324955.1.
- UDP-N-acetyl-D-glucosamine + Undecaprenyl-diphospho-N-acetylmuramoyl-L-alanyl-D-glutamyl-meso-2,6-diaminopimeloyl-D-alanyl-D-alanine => H+ + Undecaprenyl-diphospho-N-acetylmuramoyl-(N-acetylglucosamine)-L-ala-D-glu-meso-2,6-diaminopimeloyl-D-ala-D-ala + UDP in the cytosol. UDP-N-acetylglucosamine-N-acetylmuramyl-(pentapeptide)pyrophosphoryl-undecaprenol N-acetylglucosamine transferase (EC 2.4.1.227), encoded by WP_068324952.1.
- Undecaprenyl-diphospho-N-acetylmuramoyl-(N-acetylglucosamine)-L-ala-D-glu-meso-2,6-diaminopimeloyl-D-ala-D-ala [cytosol] <=> Undecaprenyl-diphospho-N-acetylmuramoyl-(N-acetylglucosamine)-L-ala-D-glu-meso-2,6-diaminopimeloyl-D-ala-D-ala [extracellular space]. PBP substrate translocator, encoded by WP_082807491.1.
- Two linked disacharide pentapeptide murein units (uncrosslinked, middle of chain) + Undecaprenyl-diphospho-N-acetylmuramoyl-(N-acetylglucosamine)-L-ala-D-glu-meso-2,6-diaminopimeloyl-D-ala-D-ala => H+ + Three linked disacharide pentapeptide murein units (uncrosslinked, middle of chain) + Undecaprenyl diphosphate in the extracellular space. Murein polymerizing transglycosylase 2 (three linked units), encoded by WP_082807784.1.
- Three linked disacharide pentapeptide murein units (uncrosslinked, middle of chain) => 2 D-Alanine + Three disacharide linked murein units (pentapeptide crosslinked tetrapeptide (A2pm->D-ala) tetrapeptide corsslinked tetrapeptide (A2pm->D-ala)) (middle of chain) in the extracellular space. Murein crosslinking transpeptidase 1A:(A2pm->D-ala) (periplasm), encoded by WP_082807784.1.
- 2 Undecaprenyl-diphospho-N-acetylmuramoyl-(N-acetylglucosamine)-L-ala-D-glu-meso-2,6-diaminopimeloyl-D-ala-D-ala => 2 H+ + Two linked disacharide pentapeptide murein units (uncrosslinked, middle of chain) + 2 Undecaprenyl diphosphate in the extracellular space. Murein polymerizing transglycosylase, encoded by WP_082807784.1.
- Two linked disacharide pentapeptide murein units (uncrosslinked, middle of chain) => D-Alanine + Two disacharide linked murein units, pentapeptide crosslinked tetrapeptide (A2pm->D-ala) (middle of chain) in the extracellular space. Murein crosslinking transpeptidase 1A:(A2pm->D-ala) (periplasm), encoded by WP_082807784.1.
- Two linked disacharide pentapeptide murein units (uncrosslinked, middle of chain) => D-Alanyl-D-alanine + Two disacharide linked murein units, pentapeptide corsslinked tripeptide (A2pm->A2pm) (middle of chain) in the extracellular space. Murein crosslinking transpeptidase 1B:(A2pm->A2pm) (periplasm), encoded by WP_082807784.1.
- ATP [cytosol] + Coenzyme A [cytosol] + Decanoate (n-C10:0) [periplasm] + H+ [periplasm] => AMP [cytosol] + Decanoyl-CoA (n-C10:0CoA) [cytosol] + H+ [cytosol] + Diphosphate [cytosol]. Fatty-acid-CoA ligase (decanoate transport via vectoral Co-A coupling), encoded by WP_068324941.1 or WP_068326142.1.
- Decanoyl-CoA (n-C10:0CoA) + H2O => Coenzyme A + Decanoate (n-C10:0) + H+ in the cytosol. Fatty-acid-CoA thioesterase (decanoate) (EC 3.1.2.2), encoded by WP_068322639.1.
- ATP [cytosol] + Coenzyme A [cytosol] + Dodecanoate (n-C12:0) [periplasm] + H+ [periplasm] => AMP [cytosol] + Dodecanoyl-CoA (n-C12:0CoA) [cytosol] + H+ [cytosol] + Diphosphate [cytosol]. Fatty-acid-CoA ligase (dodecanoate transport via vectoral Co-A coupling), encoded by WP_068324941.1 or WP_068326142.1.
- Dodecanoyl-CoA (n-C12:0CoA) + H2O => Coenzyme A + Dodecanoate (n-C12:0) + H+ in the cytosol. Fatty-acid-CoA thioesterase (dodecanoate) (EC 3.1.2.2), encoded by WP_068322639.1.
- ATP [cytosol] + Coenzyme A [cytosol] + H+ [periplasm] + Tetradecanoate (n-C14:0) [periplasm] => AMP [cytosol] + H+ [cytosol] + Diphosphate [cytosol] + Tetradecanoyl-CoA (n-C14:0CoA) [cytosol]. Fatty-acid-CoA ligase (tetradecanoate transport via vectoral Co-A coupling), encoded by WP_068324941.1 or WP_068326142.1.
- H2O + Tetradecanoyl-CoA (n-C14:0CoA) => Coenzyme A + H+ + Tetradecanoate (n-C14:0) in the cytosol. Fatty-acid-CoA thioesterase (tetradecanoate) (EC 3.1.2.2), encoded by WP_068322639.1 or WP_068325497.1 or WP_068328610.1.
- ATP [cytosol] + Coenzyme A [cytosol] + H+ [periplasm] + Tetradecenoate (n-C14:1) [periplasm] => AMP [cytosol] + H+ [cytosol] + Diphosphate [cytosol] + Tetradecenoyl-CoA (n-C14:1CoA) [cytosol]. Fatty-acid-CoA ligase (tetradecenoate transport via vectoral Co-A coupling), encoded by WP_068324941.1 or WP_068326142.1.
- H2O + Tetradecenoyl-CoA (n-C14:1CoA) => Coenzyme A + H+ + Tetradecenoate (n-C14:1) in the cytosol. Fatty-acid-CoA thioesterase (tetradecenoate), encoded by WP_068322639.1.
- ATP [cytosol] + Coenzyme A [cytosol] + H+ [periplasm] + Hexadecanoate (n-C16:0) [periplasm] => AMP [cytosol] + H+ [cytosol] + Palmitoyl-CoA (n-C16:0CoA) [cytosol] + Diphosphate [cytosol]. Fatty-acid-CoA ligase (hexadecanoate transport via vectoral Co-A coupling), encoded by WP_068324941.1 or WP_068326142.1.
- H2O + Palmitoyl-CoA (n-C16:0CoA) => Coenzyme A + H+ + Hexadecanoate (n-C16:0) in the cytosol. Fatty-acid-CoA thioesterase (hexadecanoate) (EC 3.1.2.22), encoded by WP_068322639.1 or WP_068325497.1 or WP_068328610.1.
- ATP [cytosol] + Coenzyme A [cytosol] + H+ [periplasm] + Hexadecenoate (n-C16:1) [periplasm] => AMP [cytosol] + H+ [cytosol] + Hexadecenoyl-CoA (n-C16:1CoA) [cytosol] + Diphosphate [cytosol]. Fatty-acid-CoA ligase (hexadecenoate transport via vectoral Co-A coupling), encoded by WP_068324941.1 or WP_068326142.1.
- H2O + Hexadecenoyl-CoA (n-C16:1CoA) => Coenzyme A + H+ + Hexadecenoate (n-C16:1) in the cytosol. Fatty-acid-CoA thioesterase (hexadecenoate), encoded by WP_068322639.1 or WP_068325497.1.
- ATP [cytosol] + Coenzyme A [cytosol] + H+ [periplasm] + Octadecanoate (n-C18:0) [periplasm] => AMP [cytosol] + H+ [cytosol] + Diphosphate [cytosol] + Stearoyl-CoA (n-C18:0CoA) [cytosol]. Fatty-acid-CoA ligase (octadecanoate transport via vectoral Co-A coupling), encoded by WP_068324941.1 or WP_068326142.1.
- H2O + Stearoyl-CoA (n-C18:0CoA) => Coenzyme A + H+ + Octadecanoate (n-C18:0) in the cytosol. Fatty-acid-CoA thioesterase (octadecanoate) (EC 3.1.2.2), encoded by WP_068322639.1 or WP_068328610.1.
- ATP [cytosol] + Coenzyme A [cytosol] + H+ [periplasm] + Octadecenoate (n-C18:1) [periplasm] => AMP [cytosol] + H+ [cytosol] + Octadecenoyl-CoA (n-C18:1CoA) [cytosol] + Diphosphate [cytosol]. Fatty-acid-CoA ligase (octadecenoate transport via vectoral Co-A coupling), encoded by WP_068324941.1 or WP_068326142.1.
- H2O + Octadecenoyl-CoA (n-C18:1CoA) => Coenzyme A + H+ + Octadecenoate (n-C18:1) in the cytosol. Fatty-acid-CoA thioesterase (octadecenoate), encoded by WP_068322639.1.
- ATP [cytosol] + Coenzyme A [cytosol] + H+ [periplasm] + Hexanoate (n-C6:0) [periplasm] => AMP [cytosol] + H+ [cytosol] + Hexanoyl-CoA (n-C6:0CoA) [cytosol] + Diphosphate [cytosol]. Fatty-acid-CoA ligase (hexanoate transport via vectoral Co-A coupling), encoded by WP_068324941.1 or WP_068326142.1.
- H2O + Hexanoyl-CoA (n-C6:0CoA) => Coenzyme A + H+ + Hexanoate (n-C6:0) in the cytosol. Fatty-acid-CoA thioesterase (hexanoate), encoded by WP_068322639.1.
- ATP [cytosol] + Coenzyme A [cytosol] + H+ [periplasm] + Octanoate (n-C8:0) [periplasm] => AMP [cytosol] + H+ [cytosol] + Octanoyl-CoA (n-C8:0CoA) [cytosol] + Diphosphate [cytosol]. Fatty-acid-CoA ligase (octanoate transport via vectoral Co-A coupling), encoded by WP_068324941.1 or WP_068326142.1.
- H2O + Octanoyl-CoA (n-C8:0CoA) => Coenzyme A + H+ + Octanoate (n-C8:0) in the cytosol. Fatty-acid-CoA thioesterase (octanoate), encoded by WP_068322639.1.
- Acetyl-CoA + D-Glucosamine 1-phosphate => N-Acetyl-D-glucosamine 1-phosphate + Coenzyme A + H+ in the cytosol. Glucosamine-1-phosphate N-acetyltransferase (EC 2.3.1.157), encoded by WP_082807383.1.
- N-Acetyl-D-glucosamine 1-phosphate + H+ + UTP => Diphosphate + UDP-N-acetyl-D-glucosamine in the cytosol. UDP-N-acetylglucosamine diphosphorylase (EC 2.7.7.23), encoded by WP_082807383.1.
- Phosphoenolpyruvate + UDP-N-acetyl-D-glucosamine => Phosphate + UDP-N-acetyl-3-O-(1-carboxyvinyl)-D-glucosamine in the cytosol. UDP-N-acetylglucosamine 1-carboxyvinyltransferase (EC 2.5.1.7), encoded by WP_068324609.1.
- H+ + Nicotinamide adenine dinucleotide phosphate - reduced + UDP-N-acetyl-3-O-(1-carboxyvinyl)-D-glucosamine => Nicotinamide adenine dinucleotide phosphate + UDP-N-acetylmuramate in the cytosol. UDP-N-acetylenolpyruvoylglucosamine reductase (EC 1.3.1.98), encoded by WP_068326117.1.
- L-Alanine + ATP + UDP-N-acetylmuramate => ADP + H+ + Phosphate + UDP-N-acetylmuramoyl-L-alanine in the cytosol. UDP-N-acetylmuramoyl-L-alanine synthetase (EC 6.3.2.8), encoded by WP_068325474.1.
- ATP + D-Glutamate + UDP-N-acetylmuramoyl-L-alanine => ADP + H+ + Phosphate + UDP-N-acetylmuramoyl-L-alanyl-D-glutamate in the cytosol. UDP-N-acetylmuramoyl-L-alanyl-D-glutamate synthetase (EC 6.3.2.9), encoded by WP_068324954.1.
- Meso-2,6-Diaminoheptanedioate + ATP + UDP-N-acetylmuramoyl-L-alanyl-D-glutamate => ADP + H+ + Phosphate + UDP-N-acetylmuramoyl-L-alanyl-D-gamma-glutamyl-meso-2,6-diaminopimelate in the cytosol. UDP-N-acetylmuramoyl-L-alanyl-D-glutamyl-meso-2,6-diaminopimelate synthetase (EC 6.3.2.13), encoded by WP_068321767.1 or WP_068324957.1.
- CTP + D-Glucose 1-phosphate + H+ <=> Diphosphate + CDP-glucose in the cytosol. Alpha-D-glucose cytidylyltransferase (EC 2.7.7.33), encoded by WP_068321926.1.
- CDP-glucose => H2O + CDP-4-dehydro-6-deoxy-D-glucose in the cytosol. CDP glucose 4 6 dehydratase (EC 4.2.1.45), no gene assigned.
- H+ + Nicotinamide adenine dinucleotide - reduced + CDP-4-dehydro-6-deoxy-D-glucose => H2O + Nicotinamide adenine dinucleotide + CDP-4-dehydro-3-6-dideoxy-D-glucose in the cytosol. CDP 4 dehydro 6 deoxyglucose reductase, no gene assigned.
- H+ + Nicotinamide adenine dinucleotide - reduced + CDP-4-dehydro-3-6-dideoxy-D-glucose => Nicotinamide adenine dinucleotide + CDP-abequose in the cytosol. CDP abequose synthase, no gene assigned.
- CDP-abequose + Undecaprenyl diphosphate galactose-rhamnose-mannose => CDP + H+ + Undecaprenyl diphosphate galactose-rhamnose-mannose-abequose in the cytosol. Abequosyl transferase, no gene assigned.
- Acetyl-CoA + Undecaprenyl diphosphate galactose-rhamnose-mannose-abequose => Coenzyme A + Undecaprenyl diphosphate galactose-rhamnose-mannose-abequose-acetyl in the cytosol. O-antigen Acetyl-Transferase, no gene assigned.
- DTTP + D-Glucose 1-phosphate + H+ => DTDPglucose + Diphosphate in the cytosol. Glucose-1-phosphate thymidylyltransferase (EC 2.7.7.24), encoded by WP_068321926.1 or WP_068325335.1.
- DTDPglucose => DTDP-4-dehydro-6-deoxy-D-glucose + H2O in the cytosol. DTDPglucose 4,6-dehydratase (EC 4.2.1.46), encoded by WP_068325326.1 or WP_068325440.1.
- DTDP-4-dehydro-6-deoxy-D-glucose => DTDP-4-dehydro-6-deoxy-L-mannose in the cytosol. DTDP-4-dehydrorhamnose 3,5-epimerase (EC 5.1.3.13), encoded by WP_068321909.1.
- DTDP-4-dehydro-6-deoxy-L-mannose + H+ + Nicotinamide adenine dinucleotide phosphate - reduced => DTDP-L-rhamnose + Nicotinamide adenine dinucleotide phosphate in the cytosol. DTDP-4-dehydrorhamnose reductase (EC 1.1.1.133), encoded by WP_068325328.1.
- DTDP-L-rhamnose + Undecaprenyl diphosphate galactose => DTDP + H+ + Undecaprenyl diphosphate galactose-rhamnose in the cytosol. Rhamnosyl transferase, no gene assigned.
- GDP-D-mannose + Undecaprenyl diphosphate galactose-rhamnose => GDP + H+ + Undecaprenyl diphosphate galactose-rhamnose-mannose in the cytosol. Mannosyl transferase, no gene assigned.
- D-Glucose 1-phosphate + H+ + UTP => Diphosphate + UDPglucose in the cytosol. UTP-glucose-1-phosphate uridylyltransferase (irreversible) (EC 2.7.7.9), encoded by WP_068326410.1.
- H2O + 2 Nicotinamide adenine dinucleotide + UDPglucose => 3 H+ + 2 Nicotinamide adenine dinucleotide - reduced + UDP-D-glucuronate in the cytosol. UDPglucose 6-dehydrogenase (EC 1.1.1.22), encoded by WP_068322515.1 or WP_068327028.1.
- D-Fructose 6-phosphate + L-Glutamine => D-Glucosamine 6-phosphate + L-Glutamate in the cytosol. Glutamine-fructose-6-phosphate transaminase (EC 2.6.1.16), encoded by WP_068321689.1 or WP_068322452.1.
- D-Glucosamine 1-phosphate <=> D-Glucosamine 6-phosphate in the cytosol. Phosphoglucosamine mutase (EC 5.4.2.10), no gene assigned.
- D-Glutamate <=> L-Glutamate in the cytosol. Glutamate racemase (EC 5.1.1.3), encoded by WP_068322352.1.
- H2O + 1D-myo-Inositol 1-phosphate => Myo-Inositol + Phosphate in the cytosol. Myo-inositol 1-phosphatase (EC 3.1.3.25), encoded by WP_068322648.1 or WP_068324668.1.
- H2O + Undecaprenyl diphosphate => H+ + Phosphate + Undecaprenyl phosphate in the cytosol. Undecaprenyl-diphosphatase, encoded by WP_068322791.1.
- 2 H+ + Undecaprenyl phosphate + UDPgalactose => UMP + Undecaprenyl diphosphate galactose in the cytosol. Undecaprenol-phosphate galactosephosphotransferase, no gene assigned.
- GDP-D-mannose + H2O => GMP + 2 H+ + D-Mannose 1-phosphate in the cytosol. GDP-mannose phyrophosphatase (EC 3.6.1.21), no gene assigned.
- GDP + H+ + D-Mannose 1-phosphate => GDP-D-mannose + Phosphate in the cytosol. Mannose-1-phosphate guanylyltransferase (GDP) (EC 2.7.7.22), encoded by WP_068321938.1 or WP_082807466.1.

Genes: WP_068321380.1, WP_068323028.1, WP_068326159.1, WP_068327836.1, WP_082807573.1, WP_068323182.1, WP_068326672.1, WP_068325187.1, WP_082807712.1, WP_068322639.1, WP_068325497.1, WP_068328610.1, WP_068324941.1, WP_068326142.1, WP_082807383.1, WP_068321926.1, WP_068325335.1, WP_068326410.1, WP_068321689.1, WP_068322452.1, WP_068322352.1, WP_068321938.1, WP_082807466.1, WP_082807784.1, WP_068322648.1, WP_068324668.1, WP_068324955.1, WP_068321909.1, WP_068325328.1, WP_068325326.1, WP_068325440.1, WP_068321767.1, WP_068324957.1, WP_082807491.1, WP_068324609.1, WP_068324952.1, WP_068324954.1, WP_068325474.1, WP_068326117.1, WP_068322791.1, WP_068322515.1, WP_068327028.1, WP_082807529.1